Putrescine degradation in Oncorhynchus kisutch

Class: Amine and polyamine degradation. Proteins placed by automatic annotation (unreviewed entries).

Sub-pathway: N-acetylputrescine from putrescine
Step 1 of 1: diamine N-acetyltransferase (EC 2.3.1.57). Genes: SAT1 (A0A8C7CK85)
  an alkane-alpha,omega-diamine + acetyl-CoA = an N-acetylalkane-alpha,omega-diamine + CoA + H(+) [RHEA:11116]
  spermidine + acetyl-CoA = N(1)-acetylspermidine + CoA + H(+) [RHEA:28150]
  spermine + acetyl-CoA = N(1)-acetylspermine + CoA + H(+) [RHEA:33099]
Step 1 of 1: diamine N-acetyltransferase (EC 2.3.1.57). Genes: SAT1 (A0A8C7CFE7)
  an alkane-alpha,omega-diamine + acetyl-CoA = an N-acetylalkane-alpha,omega-diamine + CoA + H(+) [RHEA:11116]
  spermine + acetyl-CoA = N(1)-acetylspermine + CoA + H(+) [RHEA:33099]
  spermidine + acetyl-CoA = N(1)-acetylspermidine + CoA + H(+) [RHEA:28150]

Not placed at a step:
Other members. Genes: SAT1 (A0A8C7LIT7)
